Basal cell carcinoma - Galeopterus variegatus (Sunda flying lemur)
KEGG pathway gvr05217
Organism: Galeopterus variegatus (Sunda flying lemur) (Eukaryotes > Animals > Mammals > Dermoptera)
Genes are placed on KEGG's reference pathway by orthology. The organism may not use every step.
Class: Human Diseases > Cancer: specific types

Cancer of the skin is the most common cancer in Caucasians and basal cell carcinomas (BCC) account for 90% of all skin cancers. The vast majority of BCC cases are sporadic, though there is a rare familial syndrome basal cell nevus syndrome (BCNS, or Gorlin syndrome) that predisposes to development of BCC. In addition, there is strong epidemiological and genetic evidence that demonstrates UV exposure as a risk factor of prime importance. The development of basal cell carcinoma is associated with constitutive activation of sonic hedgehog signaling. The mutations in SMOH, PTCH1, and SHH in BCCs result in continuous activation of target genes. At a cellular level, sonic hedgehog signaling promotes cell proliferation. Mutations in TP53 are also found with high frequency (>50%) in sporadic BCC.

## Interactions and regulation (reference wiring, genes placed by orthology)
* 103582293 [SHH] inhibits PTCH1.
* TP53 has lost its interaction with CDKN1A, GADD45G/GADD45A/GADD45B, BAX, BAK1, DDB2 and POLK.
* SMO activates SUFU.
* SUFU has lost its interaction with GLI1/GLI2/103601525 [GLI3].
* GLI1/GLI2/103601525 [GLI3] induces expression of BMP2/BMP4, HHIP, GLI1, PTCH1/PTCH2/103607832 [PTCH2] and WNT2B group (WNT2B, WNT2, WNT3, WNT5B, WNT5A, WNT6, WNT7A, WNT7B, WNT8B, WNT8A, WNT9B, WNT9A, WNT10B, WNT10A, WNT11, WNT16, WNT1, 103605695 [WNT3], 103598980 [WNT4], 103607489 [WNT9]).
* WNT2B group activates FZD2 group (FZD2, FZD3, FZD4, FZD5, FZD6, FZD1, FZD7, FZD9, FZD10).
* FZD2 group activates DVL2/DVL3/DVL1.
* DVL2/DVL3/DVL1 inhibits GSK3B.
* GSK3B inhibits CTNNB1.
* CTNNB1 activates TCF7 group (TCF7, TCF7L1, TCF7L2, LEF1).
* PLIN1/KIF7 binds SUFU.

## Genes
* 103582293: sonic hedgehog [K11988]
* PLIN1 (103584976): perilipin-1 [K18806]
* TCF7L1 (103585949): transcription factor 7-like 1 isoform X1 [K04490]
* PTCH1 (103586051): protein patched homolog 1 [K06225]
* FZD5 (103586698): frizzled-5 [K02375]
* APC (103586841): adenomatous polyposis coli protein isoform X1 [K02085]
* BAX (103587762): apoptosis regulator BAX isoform X1 [K02159]
* SUFU (103588106): suppressor of fused homolog isoform X1 [K06229]
* GADD45G (103588373): growth arrest and DNA damage-inducible protein GADD45 gamma [K04402]
* BMP4 (103588444): bone morphogenetic protein 4 [K04662]
* WNT8B (103588804): protein Wnt-8b [K00714]
* WNT1 (103588854): proto-oncogene Wnt-1 [K03209]
* WNT10B (103588855): protein Wnt-10b [K01357]
* TCF7L2 (103589124): transcription factor 7-like 2 isoform X1 [K04491]
* WNT5B (103590234): protein Wnt-5b [K00444]
* FZD4 (103590315): frizzled-4 [K02354]
* WNT11 (103590450): protein Wnt-11 [K01384]
* WNT7A (103590674): protein Wnt-7a [K00572]
* TP53 (103591400): cellular tumor antigen p53 [K04451]
* DVL2 (103591440): segment polarity protein dishevelled homolog DVL-2 [K02353]
* GADD45A (103592005): growth arrest and DNA damage-inducible protein GADD45 alpha [K04402]
* DDB2 (103592096): DNA damage-binding protein 2 [K10140]
* GLI2 (103592188): zinc finger protein GLI2 [K16798]
* TCF7 (103592399): transcription factor 7 isoform X1 [K02620]
* LEF1 (103593743): lymphoid enhancer-binding factor 1 isoform X1 [K04492]
* WNT2B (103593776): protein Wnt-2b [K00182]
* DVL3 (103593898): segment polarity protein dishevelled homolog DVL-3 isoform X1 [K02353]
* GLI1 (103594201): zinc finger protein GLI1 [K16797]
* HHIP (103594689): hedgehog-interacting protein isoform X1 [K06231]
* FZD6 (103594788): frizzled-6 [K02376]
* DVL1 (103594862): segment polarity protein dishevelled homolog DVL-1 [K02353]
* FZD2 (103595017): frizzled-2 [K02235]
* GSK3B (103595392): glycogen synthase kinase-3 beta isoform X1 [K03083; EC 2.7.11.26]
* FZD1 (103596055): frizzled-1 [K02432]
* FZD9 (103596654): frizzled-9 [K02842]
* FZD10 (103596735): frizzled-10 [K02842]
* GADD45B (103597016): growth arrest and DNA damage-inducible protein GADD45 beta [K04402]
* WNT2 (103597215): protein Wnt-2 [K00182]
* WNT5A (103597246): protein Wnt-5a isoform X1 [K00444]
* AXIN2 (103597471): axin-2 isoform X1 [K04385]
* WNT3 (103597574): proto-oncogene Wnt-3 [K00312]
* WNT9B (103597576): protein Wnt-9b [K01064]
* FZD7 (103597620): LOW QUALITY PROTEIN: frizzled-7 [K02432]
* POLK (103598508): DNA polymerase kappa [K03511; EC 2.7.7.7]
* 103598980: wingless-type MMTV integration site family, member 4 [K00408]
* SMO (103599009): smoothened homolog [K06226]
* BAK1 (103599851): bcl-2 homologous antagonist/killer [K14021]
* WNT6 (103600246): protein Wnt-6 isoform X1 [K00445]
* WNT10A (103600247): protein Wnt-10a [K01357]
* CTNNB1 (103600945): catenin beta-1 isoform X1 [K02105]
* 103601525: zinc finger protein GLI3 [K06230]
* FZD3 (103604077): frizzled-3 [K02329]
* AXIN1 (103604797): axin-1 isoform X1 [K02157]
* WNT16 (103605007): protein Wnt-16 isoform X1 [K01558]
* WNT8A (103605402): protein Wnt-8a [K00714]
* 103605695: wingless-type MMTV integration site family, member 3 [K00312]
* WNT9A (103605697): protein Wnt-9a [K01064]
* CDKN1A (103607313): cyclin-dependent kinase inhibitor 1 [K06625]
* 103607489: wingless-type MMTV integration site family, member 9 [K01064]
* 103607832: patched 2 [K11101]
* APC2 (103608971): adenomatous polyposis coli protein 2 [K02085]
* PTCH2 (103609677): protein patched homolog 2 [K11101]
* BMP2 (103609832): bone morphogenetic protein 2 [K21283]
* WNT7B (103609951): protein Wnt-7b [K00572]
* KIF7 (103610768): kinesin-like protein KIF7 isoform X1 [K18806]

## Compounds on the reference map, across all species
Cholesterol

## Diseases
* Basal cell carcinoma (H00039)

## Related pathways
* Cell cycle; p53 signaling pathway; Wnt signaling pathway; Hedgehog signaling pathway; TGF-beta signaling pathway
